# GRMZM2G069047 targets

Organism: Zea mays
Source: PlantRegMap
Method: promoter scan with the factor's binding motif, no further support

Genes with the motif in their promoter (269):
AC155622.2_FG004, AC190772.4_FG011, AC190858.3_FG005, AC190934.3_FG003, AC191578.3_FG003, AC191708.3_FG001, AC195596.3_FG002, AC195596.3_FG005, AC196475.3_FG004, AC197143.3_FG010, AC197373.4_FG005, AC199182.3_FG003, AC199701.4_FG001, AC204690.4_FG005, AC205154.3_FG001, AC205158.3_FG004, AC205703.4_FG006, AC211478.3_FG004, AC211687.3_FG009, AC212835.3_FG002, AC213857.4_FG001, AC233880.1_FG006, EF517601.1_FG011, GRMZM2G002053, GRMZM2G002898,
GRMZM2G003853, GRMZM2G004784, GRMZM2G005886, GRMZM2G008058, GRMZM2G008730, GRMZM2G008935, GRMZM2G009136, GRMZM2G009510, GRMZM2G009683, GRMZM2G010100, GRMZM2G011626, GRMZM2G011858, GRMZM2G012600, GRMZM2G013201, GRMZM2G015923, GRMZM2G016370, GRMZM2G016892, GRMZM2G017557, GRMZM2G017682, GRMZM2G018062, GRMZM2G019437, GRMZM2G021573, GRMZM2G022619, GRMZM2G022659, GRMZM2G023836,
GRMZM2G024495, GRMZM2G027640, GRMZM2G029141, GRMZM2G030669, GRMZM2G034417, GRMZM2G034623, GRMZM2G038839, GRMZM2G039889, GRMZM2G040296, GRMZM2G042811, GRMZM2G043983, GRMZM2G044423, GRMZM2G046065, GRMZM2G046907, GRMZM2G048621, GRMZM2G051502, GRMZM2G053394, GRMZM2G055450, GRMZM2G056022, GRMZM2G057910, GRMZM2G058358, GRMZM2G058597, GRMZM2G058630, GRMZM2G060410, GRMZM2G062019,
GRMZM2G064898, GRMZM2G066111, GRMZM2G067256, GRMZM2G067591, GRMZM2G070271, GRMZM2G071390, GRMZM2G071877, GRMZM2G073228, GRMZM2G073359, GRMZM2G073829, GRMZM2G075136, GRMZM2G075436, GRMZM2G075456, GRMZM2G075710, GRMZM2G078164, GRMZM2G078178, GRMZM2G078798, GRMZM2G079490, GRMZM2G081519, GRMZM2G082924, GRMZM2G083629, GRMZM2G083689, GRMZM2G084647, GRMZM2G085136, GRMZM2G085711,
GRMZM2G085713, GRMZM2G088083, GRMZM2G093880, GRMZM2G095323, GRMZM2G097775, GRMZM2G098667, GRMZM2G099909, GRMZM2G099980, GRMZM2G100475, GRMZM2G101140, GRMZM2G101760, GRMZM2G103458, GRMZM2G104876, GRMZM2G105494, GRMZM2G108384, GRMZM2G108523, GRMZM2G108861, GRMZM2G108864, GRMZM2G109070, GRMZM2G109252, GRMZM2G109418, GRMZM2G109725, GRMZM2G110018, GRMZM2G117444, GRMZM2G119737,
GRMZM2G119865, GRMZM2G119975, GRMZM2G122028, GRMZM2G122045, GRMZM2G122072, GRMZM2G124758, GRMZM2G124872, GRMZM2G127844, GRMZM2G128078, GRMZM2G128268, GRMZM2G129175, GRMZM2G129298, GRMZM2G129300, GRMZM2G131448, GRMZM2G132057, GRMZM2G132875, GRMZM2G133018, GRMZM2G135022, GRMZM2G135378, GRMZM2G135730, GRMZM2G137321, GRMZM2G137352, GRMZM2G137477, GRMZM2G137507, GRMZM2G137569,
GRMZM2G143142, GRMZM2G145162, GRMZM2G145226, GRMZM2G146514, GRMZM2G148078, GRMZM2G149480, GRMZM2G149534, GRMZM2G149808, GRMZM2G149824, GRMZM2G150257, GRMZM2G152079, GRMZM2G154036, GRMZM2G154578, GRMZM2G154747, GRMZM2G157649, GRMZM2G162374, GRMZM2G162699, GRMZM2G163988, GRMZM2G164486, GRMZM2G166833, GRMZM2G167630, GRMZM2G167786, GRMZM2G168510, GRMZM2G169198, GRMZM2G169356,
GRMZM2G172297, GRMZM2G172734, GRMZM2G173040, GRMZM2G173119, GRMZM2G174147, GRMZM2G174598, GRMZM2G174671, GRMZM2G174807, GRMZM2G176117, GRMZM2G176182, GRMZM2G178192, GRMZM2G180951, GRMZM2G181151, GRMZM2G300816, GRMZM2G310069, GRMZM2G310548, GRMZM2G315079, GRMZM2G320206, GRMZM2G323013, GRMZM2G323456, GRMZM2G323828, GRMZM2G325561, GRMZM2G330453, GRMZM2G331652, GRMZM2G331861,
GRMZM2G332495, GRMZM2G346168, GRMZM2G350001, GRMZM2G355631, GRMZM2G356076, GRMZM2G357399, GRMZM2G358491, GRMZM2G360857, GRMZM2G363557, GRMZM2G365134, GRMZM2G366254, GRMZM2G371030, GRMZM2G375487, GRMZM2G379577, GRMZM2G380656, GRMZM2G381357, GRMZM2G381748, GRMZM2G389939, GRMZM2G391746, GRMZM2G392224, GRMZM2G393455, GRMZM2G396411, GRMZM2G399858, GRMZM2G400197, GRMZM2G401581,
GRMZM2G412304, GRMZM2G414696, GRMZM2G416632, GRMZM2G418982, GRMZM2G419826, GRMZM2G422083, GRMZM2G424908, GRMZM2G432167, GRMZM2G438456, GRMZM2G440902, GRMZM2G442057, GRMZM2G442472, GRMZM2G444039, GRMZM2G446218, GRMZM2G456174, GRMZM2G459110, GRMZM2G459290, GRMZM2G459512, GRMZM2G465860, GRMZM2G467263, GRMZM2G469689, GRMZM2G469701, GRMZM2G510127, GRMZM2G700063, GRMZM2G701633,
GRMZM2G702495, GRMZM5G801666, GRMZM5G804652, GRMZM5G816779, GRMZM5G823832, GRMZM5G826389, GRMZM5G827205, GRMZM5G831687, GRMZM5G833593, GRMZM5G833774, GRMZM5G837538, GRMZM5G847159, GRMZM5G850092, GRMZM5G866099, GRMZM5G866465, GRMZM5G867768, GRMZM5G872041, GRMZM5G875038, GRMZM5G877884

Family: NAC
